Nitrate reduction (assimilation) in Micromonospora pisi

Class: Nitrogen metabolism. Proteins placed by automatic annotation (unreviewed entries).

Member: assimilatory sulfite reductase (ferredoxin) (EC 1.8.7.1). Genes: BDK92_4492 (A0A495JP18)
  hydrogen sulfide + 6 oxidized [2Fe-2S]-[ferredoxin] + 3 H2O = sulfite + 6 reduced [2Fe-2S]-[ferredoxin] + 7 H(+) [RHEA:23132]
